# Peroxisome - Capsella rubella (pink shepherd's-purse)
KEGG pathway crb04146
Organism: Capsella rubella (pink shepherd's-purse) (Eukaryotes > Plants > Eudicots > Mustard family)
Projected from a reference pathway through KEGG orthologs, so not all of it need apply to this organism.
Class: Cellular Processes > Transport and catabolism

Interactions and regulation (reference wiring, genes placed by orthology)
17881970 [PEX1] is linked to 17897064 [PEX6] (relation type not given).
17897286 [PEX7] is linked to 17874862 [PEX5] (relation type not given).
17874862 [PEX5] is linked to 17876277 [PEX14] (relation type not given).
17891479 [PEX13] is linked to 17876277 [PEX14] (relation type not given).

Genes
17889929: peroxisome biogenesis protein 16 [K13335]
17893470: peroxisome biogenesis protein 3-1 [K13336]
17899241: peroxisome biogenesis protein 3-2 [K13336]
17881613: peroxisome biogenesis protein 19-2 [K13337]
17891197: peroxisome biogenesis protein 19-1 [K13337]
17881970: peroxisome biogenesis protein 1 [K13338; EC 3.6.4.-]
17897064: peroxisome biogenesis protein 6 [K13339; EC 3.6.4.-]
17897286: peroxisome biogenesis protein 7 [K13341]
17874862: peroxisome biogenesis protein 5 [K13342]
17876277: peroxisomal membrane protein PEX14 [K13343]
17891479: peroxisomal membrane protein 13 [K13344]
17893841: peroxisome biogenesis protein 12 [K13345]
17887593: peroxisome biogenesis factor 10 [K13346; EC 2.3.2.27]
17894307: peroxisome biogenesis protein 2 isoform X2 [K06664; EC 2.3.2.27, 2.3.2.36]
17878241: peroxisomal membrane protein PMP22 [K13347]
17882818: peroxisomal membrane protein PMP22 [K13347]
17875377: PXMP2/4 family protein 4 [K13348]
17878512: PXMP2/4 family protein 4 [K13348]
17883547: protein SYM1 isoform X2 [K13348]
17884054: protein sym-1 [K13348]
17888933: peroxisomal membrane protein 2 [K13348]
17890880: PXMP2/4 family protein 4 [K13348]
17891210: PXMP2/4 family protein 2 [K13348]
17892578: PXMP2/4 family protein 4 [K13348]
17899838: uncharacterized protein LOC17899838 [K13348]
17883850: peroxisomal adenine nucleotide carrier 2 [K13354]
17888314: peroxisomal nicotinamide adenine dinucleotide carrier [K13354]
17892918: peroxisomal adenine nucleotide carrier 1 [K13354]
17882398: 2-hydroxyacyl-CoA lyase [K12261; EC 4.1.2.63]
17886344: phytanoyl-CoA dioxygenase isoform X1 [K00477; EC 1.14.11.18]
17874753: acyl-coenzyme A oxidase 2, peroxisomal [K00232; EC 1.3.3.6]
17879199: peroxisomal acyl-coenzyme A oxidase 1 [K00232; EC 1.3.3.6]
17884842: acyl-coenzyme A oxidase 4, peroxisomal isoform X2 [K00232; EC 1.3.3.6]
17887793: putative peroxisomal acyl-coenzyme A oxidase 1.2 [K00232; EC 1.3.3.6]
17899437: acyl-coenzyme A oxidase 3, peroxisomal [K00232; EC 1.3.3.6]
17876966: 3-ketoacyl-CoA thiolase 5, peroxisomal isoform X1 [K07513; EC 2.3.1.16]
17888331: 3-ketoacyl-CoA thiolase 2, peroxisomal [K07513; EC 2.3.1.16]
17900710: 3-ketoacyl-CoA thiolase 1, peroxisomal [K07513; EC 2.3.1.16]
17890996: peroxisomal 2,4-dienoyl-CoA reductase [K13237; EC 1.3.1.124]
17875768: delta(3,5)-Delta(2,4)-dienoyl-CoA isomerase, peroxisomal [K12663; EC 5.3.3.21]
17878167: ABC transporter D family member 1 isoform X1 [K25819; EC 7.6.2.4]
17877763: long chain acyl-CoA synthetase 4 [K01897; EC 6.2.1.3]
17878353: long-chain-fatty-acid--[acyl-carrier-protein] ligase AEE15, chloroplastic [K01897; EC 6.2.1.3]
17881053: long chain acyl-CoA synthetase 5 [K01897; EC 6.2.1.3]
17881153: long chain acyl-CoA synthetase 7, peroxisomal [K01897; EC 6.2.1.3]
17888887: long chain acyl-CoA synthetase 1 [K01897; EC 6.2.1.3]
17892515: long chain acyl-CoA synthetase 6, peroxisomal [K01897; EC 6.2.1.3]
17892847: long chain acyl-CoA synthetase 8 [K01897; EC 6.2.1.3]
17893017: probable acyl-activating enzyme 16, chloroplastic isoform X1 [K01897; EC 6.2.1.3]
17894317: long chain acyl-CoA synthetase 9, chloroplastic [K01897; EC 6.2.1.3]
17894747: long chain acyl-CoA synthetase 3 [K01897; EC 6.2.1.3]
17899686: long chain acyl-CoA synthetase 2 [K01897; EC 6.2.1.3]
17882979: nudix hydrolase 19, chloroplastic [K03426; EC 3.6.1.22]
17883389: malonyl-CoA decarboxylase, mitochondrial isoform X1 [K01578; EC 4.1.1.9]
17874500: probable fatty acyl-CoA reductase 5 isoform X1 [K13356; EC 1.2.1.84]
17874511: probable fatty acyl-CoA reductase 4 isoform X1 [K13356; EC 1.2.1.84]
17874515: fatty acyl-CoA reductase 3 [K13356; EC 1.2.1.84]
17874518: probable fatty acyl-CoA reductase 5 [K13356; EC 1.2.1.84]
17879753: fatty acyl-CoA reductase 3 [K13356; EC 1.2.1.84]
17881972: fatty acyl-CoA reductase 1 [K13356; EC 1.2.1.84]
17884671: probable fatty acyl-CoA reductase 4 [K13356; EC 1.2.1.84]
17885201: probable fatty acyl-CoA reductase 5 isoform X1 [K13356; EC 1.2.1.84]
17885630: fatty acyl-CoA reductase 3 [K13356; EC 1.2.1.84]
17893508: fatty acyl-CoA reductase 2 [K13356; EC 1.2.1.84]
17884476: mevalonate kinase [K00869; EC 2.7.1.36]
17893108: serine--glyoxylate aminotransferase [K00830; EC 2.6.1.44, 2.6.1.45, 2.6.1.51]
17882928: isocitrate dehydrogenase [NADP], chloroplastic/mitochondrial [K00031; EC 1.1.1.42]
17895964: cytosolic isocitrate dehydrogenase [NADP] [K00031; EC 1.1.1.42]
17897825: peroxisomal isocitrate dehydrogenase [NADP] [K00031; EC 1.1.1.42]
17890053: probable sarcosine oxidase [K00306; EC 1.5.3.1, 1.5.3.7]
17889331: hydroxymethylglutaryl-CoA lyase, mitochondrial isoform X1 [K01640; EC 4.1.3.4]
17878827: peroxisomal (S)-2-hydroxy-acid oxidase GLO5 [K11517; EC 1.1.3.15]
17891259: (S)-2-hydroxy-acid oxidase GLO1 isoform X1 [K11517; EC 1.1.3.15]
17892610: peroxisomal (S)-2-hydroxy-acid oxidase GLO4 [K11517; EC 1.1.3.15]
17893193: (S)-2-hydroxy-acid oxidase GLO2 isoform X1 [K11517; EC 1.1.3.15]
17895117: (S)-2-hydroxy-acid oxidase GLO1 [K11517; EC 1.1.3.15]
17881022: catalase-2 [K03781; EC 1.11.1.6]
17897514: catalase-1 [K03781; EC 1.11.1.6]
17898632: catalase-3 [K03781; EC 1.11.1.6]
17883099: superoxide dismutase [Cu-Zn] 3 [K04565; EC 1.15.1.1]
17890108: superoxide dismutase [Cu-Zn] 2, chloroplastic [K04565; EC 1.15.1.1]
17900052: superoxide dismutase [Cu-Zn] 1 [K04565; EC 1.15.1.1]
17875089: superoxide dismutase [Fe] 2, chloroplastic [K04564; EC 1.15.1.1]
17877566: superoxide dismutase [Fe] 1, chloroplastic [K04564; EC 1.15.1.1]
17884427: superoxide dismutase [Fe] 3, chloroplastic [K04564; EC 1.15.1.1]
17884909: superoxide dismutase [Mn] 2, mitochondrial isoform X2 [K04564; EC 1.15.1.1]
17891582: superoxide dismutase [Mn] 1, mitochondrial [K04564; EC 1.15.1.1]
17877660: xanthine dehydrogenase 1 isoform X1 [K00106; EC 1.17.1.4, 1.17.3.2]
17884114: short-chain dehydrogenase/reductase SDRA [K11147; EC 1.1.-.-]
